A KEGG organism pathway
Organism: Streptomyces spinosirectus (Prokaryotes > Bacteria > Actinomycetota > Streptomyces)
The steps and any description are KEGG's general ones. This genome's genes are matched to them by orthology.

## Genes
- LXH13_19820: undecaprenyl/decaprenyl-phosphate alpha-N-acetylglucosaminyl 1-phosphate transferase [K02851; EC 2.7.8.33, 2.7.8.35]
- LXH13_27100: undecaprenyl/decaprenyl-phosphate alpha-N-acetylglucosaminyl 1-phosphate transferase [K02851; EC 2.7.8.33, 2.7.8.35]

Name of this pathway: O-Antigen repeat unit biosynthesis - Streptomyces spinosirectus
KEGG pathway sspn00542
Class: Metabolism > Glycan biosynthesis and metabolism

O-antigen is a repetitive glycan polymer synthesized as the most variable part in the lipopolysaccharide (LPS) biosynthesis (map00541). Structural diversity of O-antigen repeat units results from genetic diversity as summarized here for completely sequenced Escherichia coli genomes, many of which are for pathogenic strains.
